Pathway: Cobalamin transport and metabolism - Mariluticola halotolerans
KEGG pathway mhar04980
Organism: Mariluticola halotolerans (Prokaryotes > Bacteria > Alphaproteobacteria > Mariluticola)
Projected from a reference pathway through KEGG orthologs, so not all of it need apply to this organism.
Class: Organismal Systems > Digestive system

Interactions and regulation (reference wiring, genes placed by orthology):
  Key: -> activation, -| inhibition, => induced expression, =| repressed expression, --- binding, -+- dissociation, ..> indirect effect, -/- lost interaction, ... state change.
  L1P08_12480 [MMAB] -> Cob(II)alamin (binding/association)
  Cobamide coenzyme -> scpA

Genes:
  L1P08_12480: cob(I)yrinic acid a,c-diamide adenosyltransferase [K00798; EC 2.5.1.17]
  scpA (L1P08_03675): methylmalonyl-CoA mutase [K01847; EC 5.4.99.2]
